Glutamate metabolism in Peptoniphilus senegalensis JC140
Subsystem of AGORA2 Peptoniphilus senegalensis JC140, a genome-scale metabolic model of Peptoniphilus senegalensis JC140, version 2.01. It holds 5 reactions and 5 genes.
Reactions are grouped by the subsystem they have in other AGORA2 strains.

- D-Glutamate ⇌ L-glutamate in the cytoplasm. glutamate racemase (EC 5.1.1.3), encoded by PTSHG_RS08360.
- ATP + L-glutamate + Ammonium → ADP + L-glutamine + H+ + phosphate in the cytoplasm. Glutamine Synthetase (EC 6.3.1.2), encoded by PTSHG_RS08250.
- L-glutamine + H2O → L-glutamate + Ammonium in the cytoplasm. glutaminase (EC 1.4.1.13, 1.4.7.1, 3.5.1.2, 3.5.1.38, 4.3.3.6, 6.3.4.2, 6.3.5.2, 6.3.5.4, 6.3.5.5), encoded by PTSHG_RS07290.
- L-glutamate + H2O + NAD+ → 2-Oxoglutarate + H+ + NADH + Ammonium in the cytoplasm. glutamate dehydrogenase (NAD) (EC 1.4.1.4), encoded by PTSHG_RS04915.
- 2 L-glutamate + NADP+ ⇌ 2-Oxoglutarate + L-glutamine + H+ + NADPH in the cytoplasm. L-Glutamate:NADP+ oxidoreductase (transaminating) (EC 1.4.1.13), encoded by unknown gene and PTSHG_RS08340.

Genes: PTSHG_RS08250, PTSHG_RS04915, PTSHG_RS07290, PTSHG_RS08340, PTSHG_RS08360